A KEGG organism pathway
Organism: Shinella sumterensis (Prokaryotes > Bacteria > Alphaproteobacteria > Shinella)
Genes are placed on KEGG's reference pathway by orthology. The organism may not use every step.

Reaction sequence 1
1) L-Glutamate => gamma-L-Glutamyl-L-cysteine. ATP + L-Glutamate + L-Cysteine <=> ADP + Orthophosphate + gamma-L-Glutamyl-L-cysteine (R00894, EC 6.3.2.2). Catalysed by glutamate---cysteine ligase: Q9314_07055.
2) gamma-L-Glutamyl-L-cysteine => Glutathione. ATP + gamma-L-Glutamyl-L-cysteine + Glycine <=> ADP + Orthophosphate + Glutathione (R00497, EC 6.3.2.3). Catalysed by glutathione synthase: gshB (Q9314_09490).

Further reactions
5-Oxoproline => L-Glutamate. ATP + 5-Oxoproline + 2 H2O <=> ADP + Orthophosphate + L-Glutamate (R00251, EC 3.5.2.9). Catalysed by 5-oxoprolinase (ATP-hydrolysing) subunit A: Q9314_21630, Q9314_24090, Q9314_26410.
NADPH + Glutathione disulfide => NADP+ + Glutathione. 2 Glutathione + NADP+ <=> Glutathione disulfide + NADPH + H+ (R00115, EC 1.8.1.7). Catalysed by glutathione reductase (NADPH): gor (Q9314_18605).
Glutathione => Cys-Gly + L-Glutamate. Glutathione + H2O <=> Cys-Gly + L-Glutamate (R00494, EC 3.4.19.13). Catalysed by gamma-glutamyltranspeptidase / glutathione hydrolase: ggt (Q9314_03945), ggt (Q9314_25795).
Cys-Gly => Glycine + L-Cysteine. Cys-Gly + H2O <=> L-Cysteine + Glycine (R00899, EC 3.4.11.1, 3.4.11.2). Catalysed by leucyl aminopeptidase: Q9314_04385, Q9314_10060; aminopeptidase N: pepN (Q9314_05325).
Glutathione + L-Amino acid => (5-L-Glutamyl)-L-amino acid + Cys-Gly. Glutathione + L-Amino acid <=> Cys-Gly + (5-L-Glutamyl)-L-amino acid (R01262, EC 2.3.2.2). Catalysed by gamma-glutamyltranspeptidase / glutathione hydrolase: ggt.
RX + Glutathione => R-S-Glutathione. RX + Glutathione <=> Halide + R-S-Glutathione (R03522, EC 2.5.1.18). Catalysed by glutathione S-transferase: Q9314_04265, Q9314_05980, Q9314_09545, Q9314_11590, Q9314_15995.
R-S-Glutathione => R-S-Cysteinylglycine + L-Glutamate. R-S-Glutathione + H2O <=> R-S-Cysteinylglycine + L-Glutamate (R03916, EC 2.3.2.2). Catalysed by gamma-glutamyltranspeptidase / glutathione hydrolase: ggt.
R-S-Cysteinylglycine => S-Substituted L-cysteine + Glycine. R-S-Cysteinylglycine + H2O <=> S-Substituted L-cysteine + Glycine (R04951, EC 3.4.11.1, 3.4.11.2). Catalysed by leucyl aminopeptidase: Q9314_04385, Q9314_10060; aminopeptidase N: pepN.
Glutathione <=> Cys-Gly + 5-Oxoproline (R11861, EC 4.3.2.7). Catalysed by glutathione-specific gamma-glutamylcyclotransferase: Q9314_13205.
Glutathione => Glutathione disulfide. 2 Glutathione + ROOH <=> Glutathione disulfide + H2O + ROH (R12578, EC 1.11.1.27). Catalysed by glutaredoxin/glutathione-dependent peroxiredoxin: Q9314_06385.
NADP+ => NADPH. Isocitrate + NADP+ <=> 2-Oxoglutarate + CO2 + NADPH + H+ (R00267, EC 1.1.1.42). Catalysed by isocitrate dehydrogenase: Q9314_00005, Q9314_22580.
NADP+ => NADPH. 6-Phospho-D-gluconate + NADP+ <=> D-Ribulose 5-phosphate + CO2 + NADPH + H+ (R01528, EC 1.1.1.44). Catalysed by 6-phosphogluconate dehydrogenase: gndA (Q9314_18250), gnd (Q9314_21590).
NADP+ => NADPH. beta-D-Glucose 6-phosphate + NADP+ <=> D-Glucono-1,5-lactone 6-phosphate + NADPH + H+ (R02736, EC 1.1.1.363, 1.1.1.49). Catalysed by glucose-6-phosphate 1-dehydrogenase: zwf (Q9314_07535), zwf (Q9314_21585).
L-Ornithine => Putrescine. L-Ornithine <=> Putrescine + CO2 (R00670, EC 4.1.1.17). Catalysed by ornithine decarboxylase: odc2 (Q9314_14425).

The pathway described above: Glutathione metabolism - Shinella sumterensis
KEGG pathway ssum00480
Class: Metabolism > Metabolism of other amino acids

Modules complete in this genome
Glutathione biosynthesis, glutamate => glutathione (M00118)
